A KEGG organism pathway
Organism: Drosophila grimshawi (Eukaryotes > Animals > Insects > Diptera)
Derived from the reference map by orthology, which does not show that the pathway is active here.

[Reaction sequence 1]
1. L-Tyrosine <=> 3-(4-Hydroxyphenyl)pyruvate. L-Tyrosine + 2-Oxoglutarate <=> 3-(4-Hydroxyphenyl)pyruvate + L-Glutamate (R00734, EC 2.6.1.1, 2.6.1.5). Catalysed by tyrosine aminotransferase: Tat (6565062); aspartate aminotransferase, cytoplasmic: Got1 (6561193); aspartate aminotransferase, mitochondrial: Got2 (6570225).
2. 3-(4-Hydroxyphenyl)pyruvate => Homogentisate. 3-(4-Hydroxyphenyl)pyruvate + Oxygen <=> Homogentisate + CO2 (R02521, EC 1.13.11.27). Catalysed by 4-hydroxyphenylpyruvate dioxygenase: 6556882.
3. Homogentisate => 4-Maleylacetoacetate. Homogentisate + Oxygen <=> 4-Maleylacetoacetate (R02519, EC 1.13.11.5). Catalysed by homogentisate 1,2-dioxygenase: hgo (6562846).
4. 4-Maleylacetoacetate <=> 4-Fumarylacetoacetate (R03181, EC 5.2.1.2). Catalysed by maleylacetoacetate isomerase: 6563081, 6563082, 6563207.
5. 4-Fumarylacetoacetate => Acetoacetate + Fumarate. Acetoacetate + Fumarate <=> 4-Fumarylacetoacetate + H2O (R01364, EC 3.7.1.2). Catalysed by fumarylacetoacetase: Faa (6556447).

[Reaction sequence 2 (genes listed for only part of it)]
1. L-Tyrosine => 3,4-Dihydroxy-L-phenylalanine. L-Tyrosine + Oxygen <=> 3,4-Dihydroxy-L-phenylalanine + H2O (R00731, EC 1.14.18.1). Catalysed by tyrosinase: 6560300, 6560715. Alternatively: Tetrahydrobiopterin + L-Tyrosine + Oxygen <=> 3,4-Dihydroxy-L-phenylalanine + Dihydrobiopterin + H2O (R01815, EC 1.14.16.2). Catalysed by tyrosine 3-monooxygenase: ple (6558407).
2. 3,4-Dihydroxy-L-phenylalanine => Dopamine. 3,4-Dihydroxy-L-phenylalanine <=> Dopamine + CO2 (R02080, EC 4.1.1.28). Catalysed by aromatic-L-amino-acid/L-tryptophan decarboxylase: 6566597.
3. Dopamine => L-Noradrenaline. Dopamine + 2 Ascorbate + Oxygen <=> L-Noradrenaline + 2 Monodehydroascorbate + H2O (R02535, EC 1.14.17.1). Catalysed by dopamine beta-monooxygenase: Tbh (6566217).
4. L-Noradrenaline => L-Adrenaline. Reaction R02533. No gene is listed for this step.

[Further reactions]
  3,4-Dihydroxy-L-phenylalanine => 3,4-Dihydroxyphenylacetaldehyde. 3,4-Dihydroxy-L-phenylalanine + Oxygen + H2O <=> 3,4-Dihydroxyphenylacetaldehyde + CO2 + Ammonia + Hydrogen peroxide (R11916, EC 4.1.1.107). Catalysed by 3,4-dihydroxyphenylacetaldehyde synthase: amd (6566401).
  3,4-Dihydroxyphenylacetaldehyde => 3,4-Dihydroxyphenylacetate. 3,4-Dihydroxyphenylacetaldehyde + NAD+ + H2O <=> 3,4-Dihydroxyphenylacetate + NADH + H+ (R03300, EC 1.2.1.5). Catalysed by aldehyde dehydrogenase (NAD(P)+): Aldh-III (6560624).
  3,4-Dihydroxyphenylacetaldehyde => 3,4-Dihydroxyphenylacetate. 3,4-Dihydroxyphenylacetaldehyde + NADP+ + H2O <=> 3,4-Dihydroxyphenylacetate + NADPH + H+ (R03302, EC 1.2.1.5). Catalysed by aldehyde dehydrogenase (NAD(P)+): Aldh-III.
  L-Dopachrome <=> 5,6-Dihydroxyindole-2-carboxylate (R03673, EC 5.3.3.12). Catalysed by dopachrome tautomerase: 6563412.
  5,6-Dihydroxyindole => Indole-5,6-quinone. 2 5,6-Dihydroxyindole + Oxygen <=> 2 Indole-5,6-quinone + 2 H2O (R04884, EC 1.14.18.1). Catalysed by tyrosinase: 6560300, 6560715.
  L-Tyrosine => Tyramine. L-Tyrosine <=> Tyramine + CO2 (R00736, EC 4.1.1.28). Catalysed by aromatic-L-amino-acid/L-tryptophan decarboxylase: 6566597.
  Tyramine => 4-Hydroxyphenylacetaldehyde. Tyramine + H2O + Oxygen <=> 4-Hydroxyphenylacetaldehyde + Ammonia + Hydrogen peroxide (R02382, EC 1.4.3.4). Catalysed by monoamine oxidase: shps (6569687).
  4-Hydroxyphenylacetaldehyde <=> 4-Hydroxyphenylacetate. 4-Hydroxyphenylacetaldehyde + NAD+ + H2O <=> 4-Hydroxyphenylacetate + NADH + H+ (R02695, EC 1.2.1.5). Catalysed by aldehyde dehydrogenase (NAD(P)+): Aldh-III.
  3-Fumarylpyruvate => Pyruvate + Fumarate. 3-Fumarylpyruvate + H2O <=> Fumarate + Pyruvate (R01085, EC 3.7.1.5). Catalysed by acylpyruvate hydrolase: 6568249.
  4-Hydroxyphenylacetaldehyde <=> 4-Hydroxyphenylacetate. 4-Hydroxyphenylacetaldehyde + NADP+ + H2O <=> 4-Hydroxyphenylacetate + NADPH + H+ (R02697, EC 1.2.1.5). Catalysed by aldehyde dehydrogenase (NAD(P)+): Aldh-III.
  L-Tyrosine => Dopaquinone. 3,4-Dihydroxy-L-phenylalanine + L-Tyrosine + Oxygen <=> Dopaquinone + 3,4-Dihydroxy-L-phenylalanine + H2O (R02078, EC 1.14.18.1). Catalysed by tyrosinase: 6560300, 6560715.
  Dopamine => 3,4-Dihydroxyphenylacetaldehyde. Dopamine + H2O + Oxygen <=> 3,4-Dihydroxyphenylacetaldehyde + Ammonia + Hydrogen peroxide (R04300, EC 1.4.3.4). Catalysed by monoamine oxidase: shps.
  3-Methoxytyramine => 3-Methoxy-4-hydroxyphenylacetaldehyde. 3-Methoxytyramine + H2O + Oxygen <=> 3-Methoxy-4-hydroxyphenylacetaldehyde + Hydrogen peroxide + Ammonia (R04890, EC 1.4.3.4). Catalysed by monoamine oxidase: shps.
  3-Methoxy-4-hydroxyphenylacetaldehyde => Homovanillate. 3-Methoxy-4-hydroxyphenylacetaldehyde + NAD+ + H2O <=> Homovanillate + NADH + H+ (R04888, EC 1.2.1.5). Catalysed by aldehyde dehydrogenase (NAD(P)+): Aldh-III.
  3-Methoxy-4-hydroxyphenylacetaldehyde => Homovanillate. 3-Methoxy-4-hydroxyphenylacetaldehyde + NADP+ + H2O <=> Homovanillate + NADPH + H+ (R04889, EC 1.2.1.5). Catalysed by aldehyde dehydrogenase (NAD(P)+): Aldh-III.
  L-Noradrenaline => 3,4-Dihydroxymandelaldehyde. L-Noradrenaline + H2O + Oxygen <=> 3,4-Dihydroxymandelaldehyde + Ammonia + Hydrogen peroxide (R02532, EC 1.4.3.4). Catalysed by monoamine oxidase: shps.
  3,4-Dihydroxymandelaldehyde <=> 3,4-Dihydroxymandelate. 3,4-Dihydroxymandelaldehyde + NAD+ + H2O <=> 3,4-Dihydroxymandelate + NADH + H+ (R04882, EC 1.2.1.5). Catalysed by aldehyde dehydrogenase (NAD(P)+): Aldh-III.
  3,4-Dihydroxymandelaldehyde <=> 3,4-Dihydroxymandelate. 3,4-Dihydroxymandelaldehyde + NADP+ + H2O <=> 3,4-Dihydroxymandelate + NADPH + H+ (R04883, EC 1.2.1.5). Catalysed by aldehyde dehydrogenase (NAD(P)+): Aldh-III.
  L-Normetanephrine => 3-Methoxy-4-hydroxyphenylglycolaldehyde. L-Normetanephrine + H2O + Oxygen <=> 3-Methoxy-4-hydroxyphenylglycolaldehyde + Ammonia + Hydrogen peroxide (R04893, EC 1.4.3.4). Catalysed by monoamine oxidase: shps.
  3-Methoxy-4-hydroxyphenylglycolaldehyde => 3-Methoxy-4-hydroxymandelate. 3-Methoxy-4-hydroxyphenylglycolaldehyde + NAD+ + H2O <=> 3-Methoxy-4-hydroxymandelate + NADH + H+ (R04891, EC 1.2.1.5). Catalysed by aldehyde dehydrogenase (NAD(P)+): Aldh-III.
  3-Methoxy-4-hydroxyphenylglycolaldehyde => 3-Methoxy-4-hydroxymandelate. 3-Methoxy-4-hydroxyphenylglycolaldehyde + NADP+ + H2O <=> 3-Methoxy-4-hydroxymandelate + NADPH + H+ (R04892, EC 1.2.1.5). Catalysed by aldehyde dehydrogenase (NAD(P)+): Aldh-III.
  L-Adrenaline => 3,4-Dihydroxymandelaldehyde. L-Adrenaline + H2O + Oxygen <=> 3,4-Dihydroxymandelaldehyde + Methylamine + Hydrogen peroxide (R02919, EC 1.4.3.4). Catalysed by monoamine oxidase: shps.
  L-Metanephrine => 3-Methoxy-4-hydroxyphenylglycolaldehyde. L-Metanephrine + H2O + Oxygen <=> 3-Methoxy-4-hydroxyphenylglycolaldehyde + Hydrogen peroxide + Methylamine (R04894, EC 1.4.3.4). Catalysed by monoamine oxidase: shps.
  3,4-Dihydroxyphenylethyleneglycol <=> 3,4-Dihydroxymandelaldehyde. 3,4-Dihydroxyphenylethyleneglycol + NAD+ <=> 3,4-Dihydroxymandelaldehyde + NADH + H+ (R04880, EC 1.1.1.1). Catalysed by alcohol dehydrogenase: 6558299, 6567070, 6567072, 6567074; S-(hydroxymethyl)glutathione dehydrogenase / alcohol dehydrogenase: Fdh (6563339).

[Other genes on the map]
  Tdc2 (6560599): tyrosine decarboxylase [K22329; EC 4.1.1.25]

This pathway is Tyrosine metabolism - Drosophila grimshawi.
KEGG pathway dgr00350
Class: Metabolism > Amino acid metabolism

[Modules complete in this genome]
  Tyrosine degradation, tyrosine => homogentisate (M00044)
